polycystic liver disease 4
Mus musculus, Rat Genome Database disease ontology annotations

A liver disease characterized by adult-onset of liver cysts arising from the bile duct epithelium that has material basis in heterozygous mutation in the LRP5 gene on chromosome 11q13.

Identifier: DOID:0060977
Synonyms: PCLD4; polycystic liver disease 4 with or without kidney cysts
Parent terms: is a polycystic liver disease
Evidence codes: ISO sequence orthology

Genes annotated directly (1):
- Lrp5 (low density lipoprotein receptor-related protein 5): ISO from OMIM; ISO from ClinVar PMID:11719191
